L-proline degradation into L-glutamate in Desulfosarcina ovata subsp. ovata

Class: Amino-acid degradation. Proteins placed by automatic annotation (unreviewed entries).

Sub-pathway: L-glutamate from L-proline
Step 1 of 2: proline dehydrogenase (EC 1.5.5.2). Genes: putA_2 (DSCOOX_42250, A0A5K8AEJ0)
  L-proline + a quinone = (S)-1-pyrroline-5-carboxylate + a quinol + H(+) [RHEA:23784]
Step 2 of 2: L-glutamate gamma-semialdehyde dehydrogenase (EC 1.2.1.88). Genes: pruA (DSCOOX_36890, A0A5K8AD92)
  L-glutamate 5-semialdehyde + NAD(+) + H2O = L-glutamate + NADH + 2 H(+) [RHEA:30235]
